Organism: Estrella lausannensis. Proteins placed by automatic annotation (unreviewed entries).

Member: beta-ketoacyl-[acyl-carrier-protein] synthase III (EC 2.3.1.180). Genes: fabH (ELAC_2080, A0A0H5DRR4)
  malonyl-[ACP] + acetyl-CoA + H(+) = 3-oxobutanoyl-[ACP] + CO2 + CoA [RHEA:12080]
Member: 3-oxoacyl-[acyl-carrier-protein] reductase (EC 1.1.1.100). Genes: fabG (ELAC_2082, A0A0H5DSU7)
  a (3R)-hydroxyacyl-[ACP] + NADP(+) = a 3-oxoacyl-[ACP] + NADPH + H(+) [RHEA:17397]
Member: beta-ketoacyl-[acyl-carrier-protein] synthase I (EC 2.3.1.41); beta-ketoacyl-[acyl-carrier-protein] synthase II (EC 2.3.1.179). Genes: fabF (ELAC_1165, A0A0H5DQW6)
  a fatty acyl-[ACP] + malonyl-[ACP] + H(+) = a 3-oxoacyl-[ACP] + holo-[ACP] + CO2 [RHEA:22836]
  (9Z)-hexadecenoyl-[ACP] + malonyl-[ACP] + H(+) = 3-oxo-(11Z)-octadecenoyl-[ACP] + holo-[ACP] + CO2 [RHEA:55040]
Other members. Genes: accB (ELAC_1943, A0A0H5DRP2), acp (ELAC_2083, A0A0H5DU24), acpP (ELAC_1693, A0A0H5E6V3)

Pathway: fatty acid biosynthesis (lipid metabolism) in Estrella lausannensis.
